One subsystem of Gut microbiome atlas model msp_2090, a genome-scale metabolic model of unclassified Prevotella (metagenomic species pangenome msp_2090): 9 reactions.
The model file names no subsystems; reactions are grouped by the subsystem or pathway that their identifiers have in BiGG, VMH, KEGG or MetaCyc, so a group may be only a fragment of its pathway.

1. UDPglucose 4-epimerase, EC 5.1.3.2
   UDP-glucose ⇌ UDP-galactose  (cytosol)

2. Galactosylglycerol galactohydrolase, EC 3.2.1.22
   H2O + Galactosylglycerol → Glycerol + Galactose  (cytosol)

3. 1-alpha-D-Galactosyl-myo-inositol galactohydrolase, EC 3.2.1.22
   H2O + Galactinol → Galactose + L-Inositol  (cytosol)

4. Epimelibiose galactohydrolase, EC 3.2.1.22
   H2O + Epimelibiose → Galactose + D-Mannose  (cytosol)

5. Melibiitol galactohydrolase, EC 3.2.1.22
   H2O + Melibiitol → Galactose + Sorbitol  (cytosol)

6. a-galactosidase (stachyose), EC 3.2.1.22
   H2O + Stachyose → Galactose + Melitose  (cytosol)

7. Raffinose galactohydrolase, EC 3.2.1.22
   H2O + Melitose → Sucrose + Galactose  (cytosol)

8. rxn03838, EC 3.2.1.22
   H2O + Manninotriose → Galactose + Melibiose  (cytosol)

9. alpha-D-Glucoside glucohydrolase, EC 3.2.1.20, 3.2.1.22
   H2O + Melibiose → D-Glucose + Galactose  (cytosol)

Subsystem: Galactose metabolism